1-phosphatidylinositol 4,5-bisphosphate phosphodiesterase gamma-1 without zinc (1-phosphatidylinositol 4,5-bisphosphate phosphodiesterase gamma-1, Plcg1, UniProt Q6P1G1)

Organism: Mus musculus
EC: 3.1.4.11

Reactions it takes part in:
1-phosphatidylinositol 4,5-bisphosphate phosphodiesterase gamma-1 without zinc + Water => Phosphatidylinositol 4,5-bisphosphate

Regulation:
Linker for activation of T-cells family member 1 with Phosphate activates (+) 1-phosphatidylinositol 4,5-bisphosphate phosphodiesterase gamma-1 without zinc

Function:
Mediates the production of the second messenger molecules diacylglycerol (DAG) and inositol 1,4,5-trisphosphate (IP3). Plays an important role in the regulation of intracellular signaling cascades. Becomes activated in response to ligand-mediated activation of receptor-type tyrosine kinases, such as PDGFRA, PDGFRB, FGFR1, FGFR2, FGFR3 and FGFR4. Plays a role in actin reorganization and cell migration.